Organism: Idiomarina seosinensis. Proteins placed by automatic annotation (unreviewed entries).

Sub-pathway: CMP-3-deoxy-D-manno-octulosonate from 3-deoxy-D-manno-octulosonate and CTP
Step 1 of 1: 3-deoxy-manno-octulosonate cytidylyltransferase (EC 2.7.7.38). Genes: kdsB (CWI81_04775, A0A432ZIF6)
  3-deoxy-alpha-D-manno-oct-2-ulosonate + CTP = CMP-3-deoxy-beta-D-manno-octulosonate + diphosphate [RHEA:23448]

Pathway: CMP-3-deoxy-D-manno-octulosonate biosynthesis (nucleotide-sugar biosynthesis) in Idiomarina seosinensis.
